NAD(+) biosynthesis in Candidatus Moduliflexus flocculans

Class: Cofactor biosynthesis. Proteins placed by automatic annotation (unreviewed entries).

Sub-pathway: iminoaspartate from L-aspartate (oxidase route)
Step 1 of 1: L-aspartate oxidase (EC 1.4.3.16). Genes: U14_03500 (A0A081BPD3)
  L-aspartate + O2 = iminosuccinate + H2O2 [RHEA:25876]

Sub-pathway: nicotinate D-ribonucleotide from nicotinate
Step 1 of 1: nicotinate phosphoribosyltransferase (EC 6.3.4.21). Genes: U14_00190 (A0A0S6VPF9)
  5-phospho-alpha-D-ribose 1-diphosphate + nicotinate + ATP + H2O = nicotinate beta-D-ribonucleotide + ADP + phosphate + diphosphate [RHEA:36163]

Sub-pathway: quinolinate from iminoaspartate
Step 1 of 1: quinolinate synthase (EC 2.5.1.72). Genes: nadA (U14_02136, A0A0S6W008)
  iminosuccinate + dihydroxyacetone phosphate = quinolinate + phosphate + 2 H2O + H(+) [RHEA:25888]

Sub-pathway: nicotinate D-ribonucleotide from quinolinate
Step 1 of 1: nicotinate-nucleotide diphosphorylase (carboxylating) (EC 2.4.2.19). Genes: U14_03501 (A0A081BPD4)
  nicotinate beta-D-ribonucleotide + CO2 + diphosphate = quinolinate + 5-phospho-alpha-D-ribose 1-diphosphate + 2 H(+) [RHEA:12733]

Sub-pathway: deamido-NAD(+) from nicotinate D-ribonucleotide
Step 1 of 1: nicotinate-nucleotide adenylyltransferase (EC 2.7.7.18). Genes: nadD (U14_05862, A0A081BT44)
  nicotinate beta-D-ribonucleotide + ATP + H(+) = deamido-NAD(+) + diphosphate [RHEA:22860]

Sub-pathway: NAD(+) from deamido-NAD(+) (L-Gln route)
Step 1 of 1: NAD(+) synthase (glutamine-hydrolyzing) (EC 6.3.5.1). Genes: nadE (U14_01519, A0A0S6VY16)
  deamido-NAD(+) + L-glutamine + ATP + H2O = L-glutamate + AMP + diphosphate + NAD(+) + H(+) [RHEA:24384]
